MapMan bin: Protein homeostasis > ubiquitin-proteasome system > 26S proteasome > 19S regulatory particle > non-ATPase components > regulatory component RPN2
Species: Oropetium thomaeum
Database: MapMan bin assignment (PLAZA 5.0)
Identifier: 19.2.5.2.2.2
Parent bin: Protein homeostasis > ubiquitin-proteasome system > 26S proteasome > 19S regulatory particle > non-ATPase components

Genes assigned to this bin (2):
- Ot_Chr6_g01636
- Ot_Chr9_gn39511
